Organism: Macaca mulatta

Ligands in cell-cell communication lists:
CDH10: listed by ConnectomeDB2025; inferred from the human pair; PMID 29742438
[this receptor]: listed by ConnectomeDB2025; inferred from the human pair; PMID 29742438
CDH9: listed by ConnectomeDB2025; inferred from the human pair; PMID 29742438

Receptor: CDH6